Biosynthesis of various siderophores - Ensifer aridi
KEGG pathway eaw00975
Organism: Ensifer aridi (Prokaryotes > Bacteria > Alphaproteobacteria > Ensifer)
Derived from the reference map by orthology, which does not show that the pathway is active here.
Only part of this genome's gene assignments is listed here.
Class: Metabolism > Biosynthesis of other secondary metabolites

[Reactions]
- Cadaverine + FADH2 + Oxygen <=> N-Hydroxycadaverine + FAD + H2O (R13598, EC 1.14.13.-). Catalysed by putrescine/cadaverine/1,3-diaminopropane N-hydroxylase: basC (ACEP9W_25185).

[Other genes on the map]
- ACEP9W_25175: N1-citryl-N4-acetyl-N4-hydroxy-1-aminopropane synthase [K28695; EC 6.3.2.-]
